Biotin metabolism - Lacticaseibacillus paracasei BL23
KEGG pathway lcb00780
Organism: Lacticaseibacillus paracasei BL23 (Prokaryotes > Bacteria > Bacilli > Lacticaseibacillus)
Derived from the reference map by orthology, which does not show that the pathway is active here.
Class: Metabolism > Metabolism of cofactors and vitamins

## Pimeloyl-ACP biosynthesis, BioC-BioH pathway, malonyl-ACP => pimeloyl-ACP (module M00572, partly present)
1) Malonyl-[acyl-carrier protein] => Malonyl-[acp] methyl ester. Reaction R09543. No gene is listed for this step.
2) Malonyl-[acp] methyl ester => 3-Ketoglutaryl-[acp] methyl ester. Malonyl-[acp] methyl ester + Malonyl-[acyl-carrier protein] <=> 3-Ketoglutaryl-[acp] methyl ester + CO2 + Acyl-carrier protein (R10115, EC 2.3.1.179). Catalysed by 3-oxoacyl-[acyl-carrier-protein] synthase II: fabF (LCABL_22950).
3) 3-Ketoglutaryl-[acp] methyl ester => 3-Hydroxyglutaryl-[acp] methyl ester. 3-Ketoglutaryl-[acp] methyl ester + NADPH + H+ <=> 3-Hydroxyglutaryl-[acp] methyl ester + NADP+ (R10116, EC 1.1.1.100). Catalysed by 3-oxoacyl-[acyl-carrier protein] reductase: fabG (LCABL_10320), fabG (LCABL_22380), fabG (LCABL_22960).
4) 3-Hydroxyglutaryl-[acp] methyl ester => Enoylglutaryl-[acp] methyl ester. 3-Hydroxyglutaryl-[acp] methyl ester <=> Enoylglutaryl-[acp] methyl ester + H2O (R10117, EC 4.2.1.59). Catalysed by 3-hydroxyacyl-[acyl-carrier-protein] dehydratase: fabZ (LCABL_22930), fabZ (LCABL_23020).
5) Enoylglutaryl-[acp] methyl ester => Glutaryl-[acp] methyl ester. Reaction R10118. No gene is listed for this step.
6) Glutaryl-[acp] methyl ester => 3-Ketopimeloyl-[acp] methyl ester. Glutaryl-[acp] methyl ester + Malonyl-[acyl-carrier protein] <=> 3-Ketopimeloyl-[acp] methyl ester + CO2 + Acyl-carrier protein (R10119, EC 2.3.1.179). Catalysed by 3-oxoacyl-[acyl-carrier-protein] synthase II: fabF.
7) 3-Ketopimeloyl-[acp] methyl ester => 3-Hydroxypimeloyl-[acp] methyl ester. 3-Ketopimeloyl-[acp] methyl ester + NADPH + H+ <=> 3-Hydroxypimeloyl-[acp] methyl ester + NADP+ (R10120, EC 1.1.1.100). Catalysed by 3-oxoacyl-[acyl-carrier protein] reductase: fabG.
8) 3-Hydroxypimeloyl-[acp] methyl ester => Enoylpimeloyl-[acp] methyl ester. 3-Hydroxypimeloyl-[acp] methyl ester <=> Enoylpimeloyl-[acp] methyl ester + H2O (R10121, EC 4.2.1.59). Catalysed by 3-hydroxyacyl-[acyl-carrier-protein] dehydratase: fabZ.
9) Enoylpimeloyl-[acp] methyl ester => Pimeloyl-[acyl-carrier protein] methyl ester. Reaction R10122. No gene is listed for this step.
10) Pimeloyl-[acyl-carrier protein] methyl ester => Pimeloyl-[acyl-carrier protein]. Reaction R09725. No gene is listed for this step.

## Further reactions
- Biotin => Biotinyl-5'-AMP. ATP + Biotin <=> Diphosphate + Biotinyl-5'-AMP (R01074, EC 6.3.4.15). Catalysed by BirA family transcriptional regulator, biotin operon repressor / biotin---[acetyl-CoA-carboxylase] ligase: birA (LCABL_08760).
- Biotinyl-5'-AMP => Holo-[carboxylase]. Biotinyl-5'-AMP + Apo-[carboxylase] <=> AMP + Holo-[carboxylase] (R05145, EC 6.3.4.15). Catalysed by BirA family transcriptional regulator, biotin operon repressor / biotin---[acetyl-CoA-carboxylase] ligase: birA.
